AGORA2 Bacteroides sp D2: Valine, leucine, and isoleucine metabolism
Organism: Bacteroides sp D2
24 reactions and 16 genes.

1. dihydroxy-acid dehydratase (2,3-dihydroxy-3-methylbutanoate), EC 4.2.1.9
   (R)-2,3-Dihydroxy-3-methylbutanoate => 3-methyl-2-oxobutanoate + H2O  (cytosol)
   Genes: 556259.3.3812.peg

2. 3-methyl-2-oxobutanoate synthase, EC 2.3.3.13, 4.1.3.12
   3-Carboxy-3-hydroxy-4-methylpentanoate + CoA + H+ <=> 3-methyl-2-oxobutanoate + Acetyl-CoA + H2O  (cytosol)
   Genes: 556259.3.3061.peg

3. Valine Transaminase, EC 2.6.1.42, 2.6.1.6
   2-Oxoglutarate + L-valine <=> 3-methyl-2-oxobutanoate + L-glutamate  (cytosol)
   Genes: 556259.3.1615_18.peg

4. Isoleucine Transaminase, EC 2.6.1.42
   2-Oxoglutarate + L-isoleucine <=> 3-methyl-2-oxopentanoate + L-glutamate  (cytosol)
   Genes: 556259.3.1615_18.peg

5. Leucine Transaminase, EC 2.6.1.42, 2.6.1.6, 2.6.1.67
   2-Oxoglutarate + L-leucine <=> 4-methyl-2-oxopentanoate + L-glutamate  (cytosol)
   Genes: 556259.3.1615_18.peg

6. citramalate synthase
   Acetyl-CoA + H2O + Pyruvate => (R)-2-Methylmalate + CoA + H+  (cytosol)
   Genes: 556259.3.3064.peg

7. (2R,3S)-3-methylmalate:NAD+ oxidoreductase
   D-erythro-3-Methylmalate + NAD+ => 2-Oxobutanoate + CO2 + NADH  (cytosol)
   Genes: 556259.3.3065.peg

8. (S)-2-Aceto-2-hydroxybutanoate pyruvate-lyase (carboxylating), EC 2.2.1.6
   2-Oxobutanoate + Hydroxy ethyl Thiamin diphosphate <=> (S)-2-Aceto-2-hydroxybutanoate + Thiamine diphosphate  (cytosol)
   Genes: 556259.3.3810_7.peg or 556259.3.3811_6.peg

9. (S)-2-Aceto-2-hydroxybutanoate isomerase, EC 1.1.1.86, 5.4.99.3
   (S)-2-Aceto-2-hydroxybutanoate <=> (R)-3-Hydroxy-3-methyl-2-oxopentanoate  (cytosol)
   Genes: 556259.3.peg.3808

10. (R)-2,3-Dihydroxy-3-methylpentanoate:NADP+ oxidoreductase, EC 1.1.1.86
   (R)-2,3-Dihydroxy-3-methylpentanoate + NADP+ <=> (R)-3-Hydroxy-3-methyl-2-oxopentanoate + H+ + NADPH  (cytosol)
   Genes: 556259.3.peg.3808

11. ketol-acid reductoisomerase (2-Acetolactate), EC 1.1.1.86
   (S)-2-Aceto-2-hydroxybutanoate + H+ + NADPH <=> (R)-2,3-Dihydroxy-3-methylpentanoate + NADP+  (cytosol)
   Genes: 556259.3.3808.peg

12. Dihydroxy-acid dehydratase (2,3-dihydroxy-3-methylpentanoate), EC 4.2.1.9
   (R)-2,3-Dihydroxy-3-methylpentanoate => 3-methyl-2-oxopentanoate + H2O  (cytosol)
   Genes: 556259.3.3812.peg

13. pyruvatethiamin diphosphate acetaldehydetransferase, EC 2.2.1.6
   H+ + Pyruvate + Thiamine diphosphate => CO2 + Hydroxy ethyl Thiamin diphosphate  (cytosol)
   Genes: 556259.3.peg.3810 and 556259.3.peg.3811

14. 2-Acetolactate pyruvate-lyase (carboxylating), EC 2.2.1.6
   (S)-2-Acetolactate + Thiamine diphosphate <=> Hydroxy ethyl Thiamin diphosphate + Pyruvate  (cytosol)
   Genes: 556259.3.3810_7.peg or 556259.3.3811_6.peg

15. 3-isopropylmalate dehydrogenase (EC 1.1.1.85)
   3-Carboxy-2-hydroxy-4-methylpentanoate + NAD+ <=> 3-Carboxy-4-methyl-2-oxopentanoate + H+ + NADH  (cytosol)
   Genes: 556259.3.3065.peg

16. 2-Oxo-4-methyl-3-carboxypentanoate decarboxylation, EC 1.1.1.85
   3-Carboxy-4-methyl-2-oxopentanoate + H+ => 4-methyl-2-oxopentanoate + CO2  (cytosol)

17. 3-isopropylmalate dehydratase, EC 4.2.1.33
   3-Carboxy-2-hydroxy-4-methylpentanoate <=> 2-Isopropylmaleate + H2O  (cytosol)
   Genes: 556259.3.3062_15.peg or 556259.3.3063_16.peg

18. 2-isopropylmalate hydratase, EC 4.2.1.33
   2-Isopropylmaleate + H2O <=> 3-Carboxy-3-hydroxy-4-methylpentanoate  (cytosol)
   Genes: 556259.3.3062_15.peg or 556259.3.3063_16.peg

19. ketol-acid reductoisomerase (2,3-dihydroxy-3-methylbutanoate), EC 1.1.1.86
   (R)-2,3-Dihydroxy-3-methylbutanoate + NADP+ <=> (S)-2-Acetolactate + H+ + NADPH  (cytosol)
   Genes: 556259.3.3808.peg

20. (S)-2-Acetolactate isomerase, EC 5.4.99.3, 1.1.1.86
   (S)-2-Acetolactate <=> 2-Oxo-3-hydroxyisovalerate  (cytosol)
   Genes: 556259.3.3808.peg

21. ketol-acid reductoisomerase (2,3-dihydroxy-3-methylbutanoate), EC 1.1.1.86
   (R)-2,3-Dihydroxy-3-methylbutanoate + NADP+ <=> 2-Oxo-3-hydroxyisovalerate + H+ + NADPH  (cytosol)
   Genes: 556259.3.3808.peg

22. Leucine oxidation by gut bacteria
   2 H2O + 3 L-leucine => CO2 + 2 Isocaproate + Isovalerate, 3-Methylbutanoate + 3 Ammonium  (cytosol)

23. Methylmalonyl Coenzyme A Decarboxylase, EC 4.1.1.9
   H+ + (S)-methylmalonyl-CoA(5-) => CO2 + Propanoyl-CoA  (cytosol)
   Genes: 556259.3.peg.1104 or (556259.3.peg.3196 and 556259.3.peg.3199)

24. Valine oxidation by gut bacteria
   4 H2O + 5 L-valine => CO2 + H+ + 6 Isobutyrate, 2-Methylpropanoate + 5 Ammonium  (cytosol)